L-valine degradation in Vibrio navarrensis

Class: Amino-acid degradation. Proteins placed by automatic annotation (unreviewed entries).

Member: 3-hydroxyisobutyrate dehydrogenase (EC 1.1.1.31). Genes: EA26_10265 (A0A099LWL3)
  3-hydroxy-2-methylpropanoate + NAD(+) = 2-methyl-3-oxopropanoate + NADH + H(+) [RHEA:17681]
